Reduction of cytosolic Ca++ levels

Organism: Bos taurus
Source: Reactome R-BTA-418359

Inferred computationally, by protein orthology, from the curated human pathway; names of forms and residue numbers follow that pathway's proteins.

PMID: 18308196

Part of: Platelet calcium homeostasis

Steps (the source gives no order):

Reaction 1: PMCA extrusion of Ca2+
Equation: Ca2+ [cytosol] => Ca2+ [extracellular region]
Catalyst: PMCAs [plasma membrane], P-type calcium transporter activity (EC 7.2.2.10)
Where:
  PMCAs = any of ATP2B1, ATP2B2, ATP2B3, ATP2B4
PMID: 6218823, 2844759, 5961668, 15709690

Reaction 2: Sequestration of Ca2+ to dense tubular network lumen
Equation: 2 Ca2+ [cytosol] + 2 H+ [platelet dense tubular network lumen] => 2 H+ [cytosol] + 2 Ca2+ [platelet dense tubular network lumen]
Catalyst: SERCAs [platelet dense tubular network membrane], P-type calcium transporter activity (EC 7.2.2.10)
Where:
  SERCAs = any of ATP2A1, A0A3Q1M9U0, ATP2A3
PMID: 7702581, 2844796, 12167852, 2953725

Reaction 3: SLC8A1,2,3 exchange 3Na+ for Ca2+
Equation: Ca2+ [cytosol] + 3 Na+ [extracellular region] => 3 Na+ [cytosol] + Ca2+ [extracellular region]
Catalyst: SLC8A1,2,3 [plasma membrane], calcium:sodium antiporter activity
Positive regulators: SRI [sarcoplasmic reticulum membrane]
Inhibitors (-): A0A3Q1MR28 [cytosol]
Where:
  SLC8A1,2,3 = any of SLC8A1, SLC8A2, A0A3Q1LST7
PMID: 1374913, 8021246, 20298697, 12406570, 26421717

Participating genes (12): A0A3Q1LST7, A0A3Q1M9U0, A0A3Q1MR28, ATP2A1, ATP2A3, ATP2B1, ATP2B2, ATP2B3, ATP2B4, SLC8A1, SLC8A2, SRI